Regulation of MITF-M-dependent genes involved in apoptosis

Organism: Canis familiaris
Source: Reactome R-CFA-9824594

Inferred computationally, by protein orthology, from the curated human pathway; names of forms and residue numbers follow that pathway's proteins.

References, PMID: 19995375, 12086670, 20550935, 9510032, 21258399, 18451137, 8343963, 9199364

Parent pathway: MITF-M-dependent gene expression

Steps:

Step 1: HINT1, SIN3A and HDAC1 bind MITF-M at the BCL2 promoter
Reaction: MITF-M:BCL2 gene + HINT1 dimer + SIN3A + HDAC1 → HDAC1:SIN3A:HINT1:MITF-M:BCL2 gene
Compartment: nucleoplasm
Where:
  MITF-M:BCL2 gene = complex of MITF-M dimer, Ghost homologue of BCL2 gene
  MITF-M dimer = complex of 2 MITF
  HINT1 dimer = complex of 2 Homologues of HINT1
  Homologues of HINT1 = any of A0A8I3NMM1, LOC100684571
  HDAC1:SIN3A:HINT1:MITF-M:BCL2 gene = complex of HINT1 dimer, MITF-M dimer, Ghost homologue of BCL2 gene, SIN3A, HDAC1
References, PMID: 25142731, 22647378

Participating genes (5): A0A8I3NMM1, HDAC1, LOC100684571, MITF, SIN3A